EMBL GEMs Marinobacter daepoensis DSM 16072: Pentose phosphate pathway
Organism: Marinobacter daepoensis DSM 16072
11 reactions and 9 genes.
The model file names no subsystems; reactions are grouped by the subsystem or pathway that their identifiers have in BiGG, VMH, KEGG or MetaCyc, so a group may be only a fragment of its pathway.

1. Glucose 6-phosphate dehydrogenase (G6PDH2r), EC 1.1.1.49
   D-Glucose 6-phosphate + NADP+ ⇌ 6-phospho-D-glucono-1,5-lactone + H+ + NADPH  (cytosol)
   Genes: WP_029653896.1

2. 6-phosphogluconolactonase (PGL), EC 3.1.1.31
   6-phospho-D-glucono-1,5-lactone + H2O → 6-Phospho-D-gluconate + H+  (cytosol)
   Genes: WP_051146616.1

3. 6-phosphogluconate dehydratase (EDD), EC 4.2.1.12
   6-Phospho-D-gluconate → 2-Dehydro-3-deoxy-D-gluconate 6-phosphate + H2O  (cytosol)
   Genes: WP_029653892.1

4. 2-dehydro-3-deoxy-phosphogluconate aldolase (EDA), EC 4.1.2.55
   2-Dehydro-3-deoxy-D-gluconate 6-phosphate → Glyceraldehyde 3-phosphate + Pyruvate  (cytosol)
   Genes: WP_029653894.1

5. Transaldolase (TALA), EC 2.2.1.2
   Glyceraldehyde 3-phosphate + Sedoheptulose 7-phosphate ⇌ D-Erythrose 4-phosphate + D-Fructose 6-phosphate  (cytosol)
   Genes: WP_029653967.1

6. Transketolase (TKT2), EC 2.2.1.1
   D-Erythrose 4-phosphate + D-Xylulose 5-phosphate ⇌ D-Fructose 6-phosphate + Glyceraldehyde 3-phosphate  (cytosol)
   Genes: WP_029652552.1

7. Transketolase (TKT1), EC 2.2.1.1
   Alpha-D-Ribose 5-phosphate + D-Xylulose 5-phosphate ⇌ Glyceraldehyde 3-phosphate + Sedoheptulose 7-phosphate  (cytosol)
   Genes: WP_029652552.1

8. Glucose 6 phosphate isomerase (G6PI), EC 5.3.1.9
   D-Glucose 6-phosphate ⇌ Beta D glucose 6 phosphate  (cytosol)
   Genes: WP_029654477.1

9. Beta-D-Glucose-6-phosphate NADP+ 1-oxoreductase (G6PBDH), EC 1.1.1.49
   NADP+ + Beta D glucose 6 phosphate → 6-phospho-D-glucono-1,5-lactone + H+ + NADPH  (cytosol)
   Genes: WP_029653896.1

10. Ribose-5-phosphate isomerase (RPI), EC 5.3.1.6
   Alpha-D-Ribose 5-phosphate ⇌ D-Ribulose 5-phosphate  (cytosol)
   Genes: WP_029654758.1

11. Ribulose 5-phosphate 3-epimerase (RPE), EC 5.1.3.1
   D-Ribulose 5-phosphate ⇌ D-Xylulose 5-phosphate  (cytosol)
   Genes: WP_029654687.1

Genes: WP_029653894.1, WP_029653892.1, WP_029653896.1, WP_029654477.1, WP_051146616.1, WP_029654687.1, WP_029654758.1, WP_029653967.1, WP_029652552.1